Cell wall biosynthesis in Megamonas hypermegale ART12 1
Subsystem of AGORA2 Megamonas hypermegale ART12 1, a genome-scale metabolic model of Megamonas hypermegale ART12 1, version 2.01. It holds 29 reactions and 20 genes.
Reactions are grouped by the subsystem they have in other AGORA2 strains.

1. N-acetylmuramoyl-L-alanine amidase, EC 3.5.1.28
   N-Acetyl-D-muramoyl-L-alanine + H2O -> N-Acetyl-D-muramoate + L-alanine  (cytoplasm)
   Genes: 657316.3.peg.160 or 657316.3.peg.714

2. UDP-N-acetylmuramoyl-L-alanine synthetase, EC 6.3.2.8
   L-alanine + ATP + UDP-N-acetylmuramate -> ADP + H+ + phosphate + UDP-N-acetylmuramoyl-L-alanine  (cytoplasm)
   Genes: 657316.3.peg.1266

3. UDP-N-acetylmuramoyl-L-alanyl-D-glutamate synthetase, EC 6.3.2.9
   ATP + D-Glutamate + UDP-N-acetylmuramoyl-L-alanine -> ADP + H+ + phosphate + UDP-N-acetylmuramoyl-L-alanyl-D-glutamate  (cytoplasm)
   Genes: 657316.3.peg.1269

4. UDP-N-acetylmuramoyl-L-alanyl-D-glutamyl-meso-2,6-diaminopimelate synthetase, EC 6.3.2.13
   meso-2,6-Diaminoheptanedioate + ATP + UDP-N-acetylmuramoyl-L-alanyl-D-glutamate -> ADP + H+ + phosphate + UDP-N-acetylmuramoyl-L-alanyl-D-gamma-glutamyl-meso-2,6-diaminopimelate  (cytoplasm)
   Genes: 657316.3.peg.1272 and 657316.3.peg.1273 and 657316.3.peg.1274

5. UDP-N-acetylmuramoyl-L-alanyl-D-glutamyl-meso-2,6-diaminopimeloyl-D-alanyl-D-alanine synthetase, EC 6.3.2.15
   D-Alanyl-D-alanine + ATP + UDP-N-acetylmuramoyl-L-alanyl-D-gamma-glutamyl-meso-2,6-diaminopimelate -> ADP + H+ + phosphate + UDP-N-acetylmuramoyl-L-alanyl-D-glutamyl-meso-2,6-diaminopimeloyl-D-alanyl-D-alanine  (cytoplasm)
   Genes: 657316.3.peg.1271

6. phospho-N-acetylmuramoyl-pentapeptide-transferase (meso-2,6-diaminopimelate), EC 2.7.8.13
   Undecaprenyl phosphate + UDP-N-acetylmuramoyl-L-alanyl-D-glutamyl-meso-2,6-diaminopimeloyl-D-alanyl-D-alanine -> Undecaprenyl-diphospho-N-acetylmuramoyl-L-alanyl-D-glutamyl-meso-2,6-diaminopimeloyl-D-alanyl-D-alanine + UMP  (cytoplasm)
   Genes: 657316.3.peg.1270

7. UDP-N-acetylglucosamine-N-acetylmuramyl-(pentapeptide)pyrophosphoryl-undecaprenol N-acetylglucosamine transferase, EC 2.4.1.227
   UDP-N-acetyl-alpha-D-glucosamine(2-) + Undecaprenyl-diphospho-N-acetylmuramoyl-L-alanyl-D-glutamyl-meso-2,6-diaminopimeloyl-D-alanyl-D-alanine -> H+ + Undecaprenyl-diphospho-N-acetylmuramoyl-(N-acetylglucosamine)-L-ala-D-glu-meso-2,6-diaminopimeloyl-D-ala-D-ala + UDP  (cytoplasm)
   Genes: 657316.3.peg.1268

8. Peptidoglycan subunit synthesis
   Peptidoglycan polymer (n-1 subunits) + H+ + Undecaprenyl-diphospho-N-acetylmuramoyl-(N-acetylglucosamine)-L-ala-D-glu-meso-2,6-diaminopimeloyl-D-ala-D-ala -> Peptidoglycan polymer (n subunits) + CO2 + Undecaprenyl diphosphate  (cytoplasm)
   Genes: 657316.3.peg.2417

9. undecaprenyl-diphosphatase, EC 3.6.1.27
   H2O + Undecaprenyl diphosphate -> H+ + phosphate + Undecaprenyl phosphate  (cytoplasm)
   Genes: 657316.3.peg.226

10. UDP-N-acetylglucosamine:undecaprenylphosphate N-acetylglucosamine -1-phosphate transferase, EC 2.7.8.33
   UDP-N-acetyl-alpha-D-glucosamine(2-) + Undecaprenyl phosphate -> UMP + Undecaprenyl diphospho N-acetyl-glucosamine  (cytoplasm)
   Genes: 657316.3.peg.472

11. phospho-N-acetylmuramoyl-pentapeptide-transferase (gamma-glutamate), EC 2.7.8.13
   UDP-N-acetylmuramoyl-L-alanyl-gamma-D-glutamyl-L-lysyl-D-alanyl-D-alanine + Undecaprenyl phosphate -> Undecaprenyl-diphospho-N-acetylmuramoyl-L-alanyl-gamma-D-glutamyl-L-lysyl-D-alanyl-D-alanine + UMP  (cytoplasm)
   Genes: 657316.3.peg.1270

12. UDP-N-acetylglucosamine-N-acetylmuramyl-(pentapeptide)pyrophosphoryl-undecaprenol N-acetylglucosamine transferase, EC 2.4.1.227
   Undecaprenyl-diphospho-N-acetylmuramoyl-L-alanyl-gamma-D-glutamyl-L-lysyl-D-alanyl-D-alanine + UDP-N-acetyl-alpha-D-glucosamine(2-) -> H+ + Undecaprenyl-diphospho-N-acetylmuramoyl-(N-acetylglucosamine)-L-alanyl-gamma-D-glutamyl-L-lysyl-D-alanyl-D-alanine + UDP  (cytoplasm)
   Genes: 657316.3.peg.1268

13. glucosamine-1-phosphate N-acetyltransferase, EC 2.3.1.157
   Acetyl-CoA + D-Glucosamine 1-phosphate -> N-Acetyl-D-glucosamine 1-phosphate + CoA + H+  (cytoplasm)
   Genes: 657316.3.228_5_4.peg

14. Hexadecanoyl(palmitoyl)-glycerol-3-phosphate O-acyltransferase
   Glycerol 3-phosphate + fa6coa,Iso-C16:0 CoA Isohexadecanoyl-CoA <-> 1-hexadecanoyl-sn-glycerol 3-phosphate + CoA  (cytoplasm)
   Genes: 657316.3.peg.1643 and 657316.3.peg.1644 and 657316.3.peg.2268 and 657316.3.peg.2269

15. phosphoglucosamine mutase, EC 5.4.2.10
   D-Glucosamine 1-phosphate <-> D-Glucosamine 6-phosphate  (cytoplasm)
   Genes: 657316.3.1484_3.peg

16. Stearoyl-glycerol-3-phosphate O-acyltransferase
   Glycerol 3-phosphate + Stearoyl-CoA (n-C18:0CoA) -> 1-octadecanoyl-sn-glycerol 3-phosphate + CoA  (cytoplasm)
   Genes: 657316.3.peg.1643 and 657316.3.peg.1644 and 657316.3.peg.2268 and 657316.3.peg.2269

17. Tetradecanoyl-CoA(myristoyl)-glycerol-3-phosphate O-acyltransferase
   Glycerol 3-phosphate + Tetradecanoyl-CoA (n-C14:0CoA) <-> 1-tetradecanoyl-sn-glycerol 3-phosphate + CoA  (cytoplasm)
   Genes: 657316.3.peg.1643 and 657316.3.peg.1644 and 657316.3.peg.2268 and 657316.3.peg.2269

18. DTDP-4-Dehydrorhamnose 3, 5-Epimerase, EC 5.1.3.13
   dTDP-4-dehydro-6-deoxy-alpha-D-glucose(2-) -> dTDP-4-dehydro-6-deoxy-L-mannose(2-)  (cytoplasm)

19. myristoyl-lipoteichoic acid synthesis (n=24), linked, N-acetylglucosamine substituted, EC 2.7.8.-
   Myristoyllipoteichoic acid (n=24), linked, unsubstituted + 24 UDP-N-acetyl-alpha-D-glucosamine(2-) <-> 24 H+ + Myristoyllipoteichoic acid (n=24), linked, N-acetyl-D-glucosamine + 24 UDP  (cytoplasm)
   Genes: 657316.3.peg.472

20. palmitoyl-lipoteichoic acid synthesis (n=24), linked, N-acetylglucosamine substituted, EC 2.7.8.-
   Palmitoyllipoteichoic acid (n=24), linked, unsubstituted + 24 UDP-N-acetyl-alpha-D-glucosamine(2-) <-> 24 H+ + Palmitoyllipoteichoic acid (n=24), linked, N-acetyl-D-glucosamine + 24 UDP  (cytoplasm)
   Genes: 657316.3.peg.472

21. stearoyl-lipoteichoic acid synthesis (n=24), linked, N-acetylglucosamine substituted, EC 2.7.8.-
   Stearoyllipoteichoic acid (n=24), linked, unsubstituted + 24 UDP-N-acetyl-alpha-D-glucosamine(2-) <-> 24 H+ + Stearoyllipoteichoic acid (n=24), linked, N-acetyl-D-glucosamine + 24 UDP  (cytoplasm)
   Genes: 657316.3.peg.472

22. anteisopentadecanoyl-lipoteichoic acid synthesis (n=24), linked, N-acetylglucosamine substituted, EC 2.7.8.-
   Anteisopentadecanoyllipoteichoic acid (n=24), linked, unsubstituted + 24 UDP-N-acetyl-alpha-D-glucosamine(2-) <-> Anteisopentadecanoyllipoteichoic acid (n=24), linked, N-acetyl-D-glucosamine + 24 H+ + 24 UDP  (cytoplasm)
   Genes: 657316.3.peg.472

23. anteisoheptadecanoyl-lipoteichoic acid synthesis (n=24), linked, N-acetylglucosamine substituted, EC 2.7.8.-
   Anteisoheptadecanoyllipoteichoic acid (n=24), linked, unsubstituted + 24 UDP-N-acetyl-alpha-D-glucosamine(2-) <-> Anteisoheptadecanoyllipoteichoic acid (n=24), linked, N-acetyl-D-glucosamine + 24 H+ + 24 UDP  (cytoplasm)
   Genes: 657316.3.peg.472

24. isotetradecanoyl-lipoteichoic acid synthesis (n=24), linked, N-acetylglucosamine substituted, EC 2.7.8.-
   Isotetradecanoyllipoteichoic acid (n=24), linked, unsubstituted + 24 UDP-N-acetyl-alpha-D-glucosamine(2-) <-> 24 H+ + Isotetradecanoyllipoteichoic acid (n=24), linked, N-acetyl-D-glucosamine + 24 UDP  (cytoplasm)
   Genes: 657316.3.peg.472

25. isopentadecanoyl-lipoteichoic acid synthesis (n=24), linked, N-acetylglucosamine substituted, EC 2.7.8.-
   Isopentadecanoyllipoteichoic acid (n=24), linked, unsubstituted + 24 UDP-N-acetyl-alpha-D-glucosamine(2-) <-> 24 H+ + Isopentadecanoyllipoteichoic acid (n=24), linked, N-acetyl-D-glucosamine + 24 UDP  (cytoplasm)
   Genes: 657316.3.peg.472

26. isohexadecanoyl-lipoteichoic acid synthesis (n=24), linked, N-acetylglucosamine substituted, EC 2.7.8.-
   Isohexadecanoyllipoteichoic acid (n=24), linked, unsubstituted + 24 UDP-N-acetyl-alpha-D-glucosamine(2-) <-> 24 H+ + Isohexadecanoyllipoteichoic acid (n=24), linked, N-acetyl-D-glucosamine + 24 UDP  (cytoplasm)
   Genes: 657316.3.peg.472

27. isoheptadecanoyl-lipoteichoic acid synthesis (n=24), linked, N-acetylglucosamine substituted, EC 2.7.8.-
   Isoheptadecanoyllipoteichoic acid (n=24), linked, unsubstituted + 24 UDP-N-acetyl-alpha-D-glucosamine(2-) <-> 24 H+ + Isoheptadecanoyllipoteichoic acid (n=24), linked, N-acetyl-D-glucosamine + 24 UDP  (cytoplasm)
   Genes: 657316.3.peg.472

28. UDP-N-acetylenolpyruvoylglucosamine reductase, EC 1.1.1.158
   H+ + NADPH + UDP-N-acetyl-3-O-(1-carboxyvinyl)-D-glucosamine -> NADP+ + UDP-N-acetylmuramate  (cytoplasm)
   Genes: 657316.3.peg.148

29. Undecaprenyl diphosphate synthase, EC 2.5.1.31
   Farnesyl diphosphate + 8 Isopentenyl diphosphate -> 8 Diphosphate + Undecaprenyl diphosphate  (cytoplasm)

Genes: 657316.3.peg.472, 657316.3.peg.160, 657316.3.peg.714, 657316.3.228_5_4.peg, 657316.3.peg.1643, 657316.3.peg.1644, 657316.3.peg.2268, 657316.3.peg.2269, 657316.3.peg.1270, 657316.3.peg.2417, 657316.3.1484_3.peg, 657316.3.peg.1272, 657316.3.peg.1273, 657316.3.peg.1274, 657316.3.peg.1268, 657316.3.peg.1269, 657316.3.peg.1266, 657316.3.peg.148, 657316.3.peg.226, 657316.3.peg.1271